One subsystem of EMBL GEMs Cedecea neteri SSMD04, a genome-scale metabolic model of Cedecea neteri SSMD04: 3 reactions and 16 genes.
The model file names no subsystems; reactions are grouped by the subsystem or pathway that their identifiers have in BiGG, VMH, KEGG or MetaCyc, so a group may be only a fragment of its pathway.

reaction | equation | compartment | EC | gene rule | PMID
L-arginine transport via ABC system | ATP [cytosol] + H2O [cytosol] + L-Arginine [extracellular space] => ADP [cytosol] + L-Arginine [cytosol] + H+ [cytosol] + Phosphate [cytosol] | several | 3.6.3.21 | (WP_038477638.1 and WP_038477640.1 and WP_038483089.1) or (WP_038474152.1 and WP_038474157.1 and WP_038474160.1 and WP_038474163.1) or (WP_038480773.1 and WP_038480779.1 and WP_038480783.1 and WP_038480786.1) | -
L-lysine transport via ABC system | ATP [cytosol] + H2O [cytosol] + L-Lysine [extracellular space] => ADP [cytosol] + H+ [cytosol] + L-Lysine [cytosol] + Phosphate [cytosol] | several | 3.6.3.21 | WP_038480773.1 and WP_038480779.1 and WP_038480783.1 and WP_038480786.1 | -
L-threonine transport via ABC system | ATP [cytosol] + H2O [cytosol] + L-Threonine [extracellular space] => ADP [cytosol] + H+ [cytosol] + Phosphate [cytosol] + L-Threonine [cytosol] | several | - | WP_038477917.1 and WP_038477923.1 and WP_038477926.1 and WP_038477929.1 and WP_081948189.1 | -

Subsystem: ATP-driven transport